# Cellular respiration > oxidative phosphorylation > ATP synthase complex > membrane MF0 subcomplex > subunit b

Organism: Oryza sativa Japonica Group
Source: MapMan bin assignment (MapMan store resource 541)

Genes assigned to this bin (2):
- q8hcr5|q8hcr5_orysj
- LOC_Os12g14930

Identifier: 2.4.6.1.2
Parent bin: Cellular respiration > oxidative phosphorylation > ATP synthase complex > membrane MF0 subcomplex
